Integrated stress response (ISR) signaling pathway - Mirounga leonina (Southern elephant seal)
KEGG pathway mlx04156
Organism: Mirounga leonina (Southern elephant seal) (Eukaryotes > Animals > Mammals > Carnivora)
Genes are placed on KEGG's reference pathway by orthology. The organism may not use every step.
Class: Cellular Processes > Cell growth and death

## Genes
- EIF2S1 (118002128): eukaryotic translation initiation factor 2 subunit 1 [K03237]
- EIF2S2 (118011390): eukaryotic translation initiation factor 2 subunit 2 isoform X1 [K03238]
- EIF2B1 (118018387): translation initiation factor eIF-2B subunit alpha [K03239]
- EIF2B5 (118006886): translation initiation factor eIF-2B subunit epsilon [K03240]
- EIF2B3 (118019492): translation initiation factor eIF-2B subunit gamma [K03241]
- 118003572: translation initiation factor 2 subunit 3 [K03242]
- EIF2S3 (118007778): translation initiation factor 2 subunit 3 [K03242]
- EIF2B4 (118007697): translation initiation factor eIF-2B subunit delta [K03680]
- EIF2B2 (118002028): translation initiation factor eIF-2B subunit beta [K03754]
- HSPA9 (118016688): stress-70 protein, mitochondrial [K04043]
- HSPD1 (118012180): 60 kDa heat shock protein, mitochondrial [K04077; EC 5.6.1.7]
- HSP90AB1 (118001625): heat shock protein HSP 90-beta [K04079]
- HSP90AA1 (118002022): heat shock protein HSP 90-alpha [K04079]
- 118014942: LOW QUALITY PROTEIN: heat shock protein HSP 90-beta-like [K04079]
- ATF4 (117998657): cyclic AMP-dependent transcription factor ATF-4 [K04374]
- DDIT3 (118008672): DNA damage-inducible transcript 3 protein [K04452]
- PPP1CB (118007723): serine/threonine-protein phosphatase PP1-beta catalytic subunit [K06269; EC 3.1.3.16]
- PPP1CA (118016125): serine/threonine-protein phosphatase PP1-alpha catalytic subunit [K06269; EC 3.1.3.16]
- PPP1CC (118018468): serine/threonine-protein phosphatase PP1-gamma catalytic subunit [K06269; EC 3.1.3.16]
- MTOR (118020008): serine/threonine-protein kinase mTOR isoform X1 [K07203; EC 2.7.11.1]
- RPTOR (118024187): regulatory-associated protein of mTOR [K07204]
- CHAC1 (118003218): glutathione-specific gamma-glutamylcyclotransferase 1 [K07232; EC 4.3.2.7]
- CHAC2 (118008139): glutathione-specific gamma-glutamylcyclotransferase 2 isoform X1 [K07232; EC 4.3.2.7]
- MLST8 (118021723): target of rapamycin complex subunit LST8 isoform X1 [K08266]
- DDIT4 (118021201): DNA damage-inducible transcript 4 protein [K08270]
- GABARAP (117999993): gamma-aminobutyric acid receptor-associated protein [K08341]
- GABARAPL2 (118023557): gamma-aminobutyric acid receptor-associated protein-like 2 [K08341]
- GABARAPL1 (118025672): gamma-aminobutyric acid receptor-associated protein-like 1 isoform X1 [K08341]
- LONP1 (118004987): lon protease homolog, mitochondrial [K08675; EC 3.4.21.53]
- EIF2AK3 (118007879): eukaryotic translation initiation factor 2-alpha kinase 3 isoform X1 [K08860; EC 2.7.11.1]
- ATF3 (118014314): cyclic AMP-dependent transcription factor ATF-3 [K09032]
- ATF5 (117998332): cyclic AMP-dependent transcription factor ATF-5 [K09044]
- HSPA5 (118017681): endoplasmic reticulum chaperone BiP [K09490; EC 5.6.1.10]
- PMAIP1 (118004507): phorbol-12-myristate-13-acetate-induced protein 1 [K10131]
- BBC3 (117998194): bcl-2-binding component 3 [K10132]
- TELO2 (118021694): telomere length regulation protein TEL2 homolog isoform X1 [K11137]
- PPP1R15A (117998240): protein phosphatase 1 regulatory subunit 15A [K14019]
- tRNA-Met (4355890): tRNA Met [K14230]
- AKT1S1 (117998320): proline-rich AKT1 substrate 1 isoform X1 [K16184]
- EIF2AK1 (117999345): eukaryotic translation initiation factor 2-alpha kinase 1 isoform X1 [K16194; EC 2.7.11.1]
- EIF2AK2 (118007769): interferon-induced, double-stranded RNA-activated protein kinase isoform X1 [K16195; EC 2.7.11.1]
- EIF2AK4 (118003359): eIF-2-alpha kinase GCN2 isoform X1 [K16196; EC 2.7.11.1]
- PPP1R15B (118014161): protein phosphatase 1 regulatory subunit 15B [K17558]
- TRIB3 (118011362): tribbles homolog 3 [K19518]
- GRB10 (118024529): growth factor receptor-bound protein 10 [K20064]
- DEPTOR (118015160): DEP domain-containing mTOR-interacting protein isoform X1 [K20402]
- TTI1 (118011468): TELO2-interacting protein 1 homolog [K20403]
- FGF21 (117998046): fibroblast growth factor 21 [K22429]
- CHCHD2 (117999541): coiled-coil-helix-coiled-coil-helix domain-containing protein 2 [K22758]
- 118014896: coiled-coil-helix-coiled-coil-helix domain-containing protein 2-like [K22758]
- CHCHD10 (117999833): coiled-coil-helix-coiled-coil-helix domain-containing protein 10 [K22759]
- OMA1 (118019360): metalloendopeptidase OMA1, mitochondrial isoform X1 [K23010; EC 3.4.24.-]
